Carbon fixation in photosynthetic organisms - Parvicella tangerina
KEGG pathway ptan00710
Organism: Parvicella tangerina (Prokaryotes > Bacteria > Bacteroidota > Parvicella)
Derived from the reference map by orthology, which does not show that the pathway is active here.
Only part of this genome's gene assignments is listed here.
Class: Metabolism > Energy metabolism

Reductive pentose phosphate cycle (Calvin cycle) (module M00165, partly present):
1. CO2 + D-Ribulose 1,5-bisphosphate => 3-Phospho-D-glycerate. Reaction R00024.
2. 3-Phospho-D-glycerate => 3-Phospho-D-glyceroyl phosphate. ATP + 3-Phospho-D-glycerate <=> ADP + 3-Phospho-D-glyceroyl phosphate (R01512, EC 2.7.2.3). Catalysed by phosphoglycerate kinase: pgk (CRYO30217_02181).
3. 3-Phospho-D-glyceroyl phosphate => D-Glyceraldehyde 3-phosphate. D-Glyceraldehyde 3-phosphate + Orthophosphate + NAD+ <=> 3-Phospho-D-glyceroyl phosphate + NADH + H+ (R01061, EC 1.2.1.12). Catalysed by glyceraldehyde 3-phosphate dehydrogenase (phosphorylating): gap (CRYO30217_02484), gap2 (CRYO30217_02555).
4. D-Glyceraldehyde 3-phosphate <=> Glycerone phosphate (R01015, EC 5.3.1.1). Catalysed by triosephosphate isomerase (TIM): tpiA (CRYO30217_02470).
5. D-Glyceraldehyde 3-phosphate + Glycerone phosphate => D-Fructose 1,6-bisphosphate. D-Fructose 1,6-bisphosphate <=> Glycerone phosphate + D-Glyceraldehyde 3-phosphate (R01068, EC 4.1.2.13). Catalysed by fructose-bisphosphate aldolase, class I: fbaB (CRYO30217_00667).
6. D-Fructose 1,6-bisphosphate => D-Fructose 6-phosphate. D-Fructose 1,6-bisphosphate + H2O <=> D-Fructose 6-phosphate + Orthophosphate (R00762, EC 3.1.3.11). Catalysed by fructose-1,6-bisphosphatase I: fbp (CRYO30217_00049).
7. D-Fructose 6-phosphate + D-Glyceraldehyde 3-phosphate <=> D-Erythrose 4-phosphate + D-Xylulose 5-phosphate (R01067, EC 2.2.1.1). Catalysed by transketolase: aptB (CRYO30217_03533), aptA (CRYO30217_03535).
8. D-Erythrose 4-phosphate + Glycerone phosphate => Sedoheptulose 1,7-bisphosphate. Sedoheptulose 1,7-bisphosphate <=> Glycerone phosphate + D-Erythrose 4-phosphate (R01829, EC 4.1.2.13). Catalysed by fructose-bisphosphate aldolase, class I: fbaB.
9. From the product of step 7: D-Erythrose 4-phosphate + D-Fructose 6-phosphate => Sedoheptulose 7-phosphate + D-Glyceraldehyde 3-phosphate. Sedoheptulose 7-phosphate + D-Glyceraldehyde 3-phosphate <=> D-Erythrose 4-phosphate + D-Fructose 6-phosphate (R08575, EC 2.2.1.2). Catalysed by transaldolase: tal_1 (CRYO30217_01359).
10. From the product of step 8: Sedoheptulose 1,7-bisphosphate => Sedoheptulose 7-phosphate. Reaction R01845.
11. Sedoheptulose 7-phosphate + D-Glyceraldehyde 3-phosphate <=> D-Ribose 5-phosphate + D-Xylulose 5-phosphate (R01641, EC 2.2.1.1). Catalysed by transketolase: aptB, aptA.
12. D-Ribose 5-phosphate <=> D-Ribulose 5-phosphate (R01056, EC 5.3.1.6). Catalysed by ribose 5-phosphate isomerase B: rpiB (CRYO30217_00001).
13. From the product of step 11: D-Xylulose 5-phosphate => D-Ribulose 5-phosphate. D-Ribulose 5-phosphate <=> D-Xylulose 5-phosphate (R01529, EC 5.1.3.1). Catalysed by ribulose-phosphate 3-epimerase: rpe (CRYO30217_01254).
14. D-Ribulose 5-phosphate => D-Ribulose 1,5-bisphosphate. Reaction R01523.

Further reactions:
Oxaloacetate => (S)-Malate. (S)-Malate + NAD+ <=> Oxaloacetate + NADH + H+ (R00342, EC 1.1.1.37). Catalysed by malate dehydrogenase: mdh (CRYO30217_00574).
Oxaloacetate => Phosphoenolpyruvate. ATP + Oxaloacetate <=> ADP + Phosphoenolpyruvate + CO2 (R00341, EC 4.1.1.49). Catalysed by phosphoenolpyruvate carboxykinase (ATP): pckA (CRYO30217_00946).
(S)-Malate <=> Pyruvate + CO2. (S)-Malate + NADP+ <=> Pyruvate + CO2 + NADPH + H+ (R00216, EC 1.1.1.40). Catalysed by malate dehydrogenase (oxaloacetate-decarboxylating)(NADP+): maeB (CRYO30217_03048).
